# Multi-process regulation > TOR (Target Of Rapamycin) signalling > protein kinase (YAK1)

Organism: Saccharum spontaneum
Source: MapMan bin assignment (PLAZA 5.0)

Genes assigned to this bin (7):
- Sspon.05G0003930-2B
- Sspon.04G0005500-1A
- Sspon.05G0003930-1A
- Sspon.05G0003930-3C
- Sspon.04G0005500-3D
- Sspon.04G0005500-1P
- Sspon.05G0003930-1P

Identifier: 27.10.3
Parent bin: Multi-process regulation > TOR (Target Of Rapamycin) signalling
